MapMan bin: RNA biosynthesis > transcriptional regulation > NF-Y transcription factor complex > component NF-YC
Species: Capsicum annuum
Database: MapMan bin assignment (PLAZA 5.0)
Identifier: 15.5.49.3
Parent bin: RNA biosynthesis > transcriptional regulation > NF-Y transcription factor complex

Genes assigned to this bin (12):
CAN.G1417.1, CAN.G1611.4, CAN.G352.67, CAN.G352.81, CAN.G352.85, CAN.G625.61, CAN.G65.36, CAN.G65.39, CAN.G65.47, CAN.G65.48, CAN.G69.29, CAN.G792.87
